AMP biosynthesis via de novo pathway in Peptostreptococcus anaerobius 653-L

Class: Purine metabolism. Proteins placed by automatic annotation (unreviewed entries).

Sub-pathway: AMP from IMP
Step 1 of 2: adenylosuccinate synthase (EC 6.3.4.4). Genes: purA (HMPREF0631_0193, D3MQX6)
  IMP + L-aspartate + GTP = N(6)-(1,2-dicarboxyethyl)-AMP + GDP + phosphate + 2 H(+) [RHEA:15753]
Step 2 of 2: adenylosuccinate lyase (EC 4.3.2.2). Genes: purB (HMPREF0631_0192, D3MQX5)
  N(6)-(1,2-dicarboxyethyl)-AMP = fumarate + AMP [RHEA:16853]
  (2S)-2-[5-amino-1-(5-phospho-beta-D-ribosyl)imidazole-4-carboxamido]succinate = 5-amino-1-(5-phospho-beta-D-ribosyl)imidazole-4-carboxamide + fumarate [RHEA:23920]
